Galactose metabolism in Cryptosporidium ubiquitum

Class: Carbohydrate metabolism. Proteins placed by automatic annotation (unreviewed entries).

Member: UDP-glucose 4-epimerase (EC 5.1.3.2). Genes: cubi_01421 (A0A1J4MCX4)
  UDP-alpha-D-glucose = UDP-alpha-D-galactose [RHEA:22168]
